One subsystem of EMBL GEMs Solibacillus silvestris DSM 12223, a genome-scale metabolic model of Solibacillus silvestris DSM 12223: 8 reactions and 3 genes.
The model file names no subsystems; reactions are grouped by the subsystem or pathway that their identifiers have in BiGG, VMH, KEGG or MetaCyc, so a group may be only a fragment of its pathway.

- O2 + Ethanesulfonate + Flavin mononucleotide reduced -> Acetaldehyde + FMN + H+ + H2O + Sulfite in the cytosol. FMN dependent monooxygenase  ethanesulfonate, encoded by WP_008403701.1.
- 4 H+ + 3 Nicotinamide adenine dinucleotide phosphate - reduced + Sulfite -> 3 H2O + Hydrogen sulfide + 3 Nicotinamide adenine dinucleotide phosphate in the cytosol. Sulfite reductase  NADPH2 (EC 1.8.1.2), encoded by WP_008405071.1 or WP_008405073.1.
- Methanesulfonate + O2 + Flavin mononucleotide reduced -> Formaldehyde + FMN + H+ + H2O + Sulfite in the cytosol. FmnRD dependent monooxygenase  methanesulfonate, encoded by WP_008403701.1.
- O2 + Butanesulfonate + Flavin mononucleotide reduced -> Butanal + FMN + H+ + H2O + Sulfite in the cytosol. FMN dependent monooxygenase  butanesulfonate, encoded by WP_008403701.1.
- O2 + Flavin mononucleotide reduced + Hexanesulfonate -> FMN + H+ + H2O + Sulfite + Hexanal in the cytosol. FMN dependent monooxygenase  hexanesulfonate, encoded by WP_008403701.1.
- O2 + Taurine + Flavin mononucleotide reduced -> FMN + H+ + H2O + Sulfite + Aminoacetaldehyde in the cytosol. FMN dependent monooxygenase  taurine, encoded by WP_008403701.1.
- O2 + Flavin mononucleotide reduced + Sulfoacetate -> FMN + Glyoxylate + H+ + H2O + Sulfite in the cytosol. FMN dependent monooxygenase  sulfoacetate, encoded by WP_008403701.1.
- O2 + Flavin mononucleotide reduced + Isethionate -> FMN + Glycolaldehyde + H+ + H2O + Sulfite in the cytosol. FMN dependent monooxygenase  isethionate, encoded by WP_008403701.1.

Genes: WP_008403701.1, WP_008405071.1, WP_008405073.1

Subsystem: Phosphate and sulfur